S phase

Organism: Corymbia citriodora
Source: Plant Reactome R-CCI-9675781; GO: mitotic S phase (GO:0000084)

Inferred computationally, by protein orthology, from the curated rice pathway; names of forms and residue numbers follow that pathway's proteins.

Parent pathway: Mitosis
Sub-pathways:
- Synthesis of DNA

Members (sub-pathways included) (35): gene-BT93_A0476, gene-BT93_B1206, gene-BT93_B2932, gene-BT93_B3029, gene-BT93_C2477, gene-BT93_D0029, gene-BT93_D0041, gene-BT93_D0321, gene-BT93_D0427, gene-BT93_D0529, gene-BT93_D1365, gene-BT93_D1763, gene-BT93_F1431, gene-BT93_F3284, gene-BT93_G0859, gene-BT93_G1506, gene-BT93_G1507, gene-BT93_H0412, gene-BT93_H0547, gene-BT93_H3326, gene-BT93_I0077, gene-BT93_J0072, gene-BT93_J0387, gene-BT93_J0532, gene-BT93_J1094, gene-BT93_J1979, gene-BT93_K1252, gene-BT93_K2429, gene-BT93_L1237, gene-BT93_L2353, gene-BT93_L2647, gene-BT93_L2801, gene-BT93_L3494, gene-BT93_L3497, gene-BT93_L5392